Organism: Swingsia samuiensis AH83, genome GCF_006542355.1 (Alphaproteobacteria); 10 of 18 orthologous groups of one pathway present.

- Glk, Glucokinase (COG0837; EC 2.7.1.2): E3D00_RS10245 (WP_141462291.1, 326 aa)
- Pgi, Glucose-6-phosphate isomerase (COG0166; EC 5.3.1.9): E3D00_RS06835 (WP_141461124.1, 955 aa)
- RbsK, 6-phosphofructokinase, ribokinase family (COG0524; EC 2.7.1.11): E3D00_RS02995 (WP_141459815.1, 326 aa)
- Fba1, Fructose bisphosphate aldolase, class I (COG3588; EC 4.1.2.13): E3D00_RS09310 (WP_141461976.1, 298 aa)
- TpiA, Triosephosphate isomerase (COG0149; EC 5.3.1.1): E3D00_RS09785 (WP_246091432.1, 266 aa)
- GapA, Glyceraldehyde-3-phosphate dehydrogenase (COG0057; EC 1.2.1.12): E3D00_RS02270 (WP_141459569.1, 340 aa)
- Pgk, 3-phosphoglycerate kinase (COG0126; EC 2.7.2.3): E3D00_RS02265 (WP_141459567.1, 405 aa)
- GpmA, Phosphoglycerate mutase, BPG-dependent (COG0588; EC 5.4.2.11): E3D00_RS06870 (WP_141461139.1, 250 aa)
- Eno, Enolase (COG0148; EC 4.2.1.11): E3D00_RS09760 (WP_141462125.1, 425 aa)
- PykF, Pyruvate kinase (COG0469; EC 2.7.1.40): E3D00_RS09630 (WP_141462084.1, 476 aa)
Not found in this genome: Hxk (COG5026), OxdD (COG2140), PfkA (COG0205), Pfk2 (COG4809), Fba (COG0191), FbaB (COG1830), GpmI (COG0696), ApgM (COG3635)

Pathway or system: Glycolysis.
